RNA processing > organelle machinery > RNA modification > C-to-U RNA editing > PPR-type RNA editing factor activities > RNA editing factor (CRR2)
Oryza sativa ssp. indica, MapMan bin assignment (PLAZA 5.0)

Identifier: 16.11.3.3.4.62
Parent bin: RNA processing > organelle machinery > RNA modification > C-to-U RNA editing > PPR-type RNA editing factor activities

Genes assigned to this bin (1):
- OsR498G0102331600.01
